One subsystem of EMBL GEMs Nocardia vermiculata NBRC 100427, a genome-scale metabolic model of Nocardia vermiculata NBRC 100427: 4 reactions and 8 genes.
The model file names no subsystems; reactions are grouped by the subsystem or pathway that their identifiers have in BiGG, VMH, KEGG or MetaCyc, so a group may be only a fragment of its pathway.

reaction | equation | compartment | EC | gene rule | PMID
Methylglyoxal synthase | Dihydroxyacetone phosphate => Methylglyoxal + Phosphate | cytosol | 4.2.3.3 | none (spontaneous) | -
Aldose reductase (methylglyoxal) | H+ + Methylglyoxal + NADPH => Acetol + NADP+ | cytosol | 1.1.1.- | WP_067872881.1 or WP_067876100.1 or WP_067877038.1 | -
Lactoylglutathione lyase | Reduced glutathione + Methylglyoxal => (R)-S-Lactoylglutathione | cytosol | 4.4.1.5 | WP_067875016.1 or WP_067875185.1 or WP_084474706.1 | -
Hydroxyacylglutathione hydrolase | H2O + (R)-S-Lactoylglutathione => Reduced glutathione + H+ + D-Lactate | cytosol | 3.1.2.6 | WP_067869013.1 or WP_067881387.1 | -

Genes: WP_067872881.1, WP_067876100.1, WP_067877038.1, WP_067869013.1, WP_067881387.1, WP_067875016.1, WP_067875185.1, WP_084474706.1

Subsystem: Methylglyoxal Metabolism